UDP-N-acetyl-alpha-D-glucosamine biosynthesis in Pseudomonas frederiksbergensis

Class: Nucleotide-sugar biosynthesis. Proteins placed by automatic annotation (unreviewed entries).

Sub-pathway: UDP-N-acetyl-alpha-D-glucosamine from N-acetyl-alpha-D-glucosamine 1-phosphate
Step 1 of 1: UDP-N-acetylglucosamine diphosphorylase (EC 2.7.7.23); glucosamine-1-phosphate N-acetyltransferase (EC 2.3.1.157). Genes: glmU (BLL42_13880, A0A1J0EKV1), glmU (BK666_28645, A0A423JM62)
  N-acetyl-alpha-D-glucosamine 1-phosphate + UTP + H(+) = UDP-N-acetyl-alpha-D-glucosamine + diphosphate [RHEA:13509]
  alpha-D-glucosamine 1-phosphate + acetyl-CoA = N-acetyl-alpha-D-glucosamine 1-phosphate + CoA + H(+) [RHEA:13725]
